Organism: Deinococcus arboris. Proteins placed by automatic annotation (unreviewed entries).

Member: glucose-1-phosphate adenylyltransferase (EC 2.7.7.27). Genes: glgC (GO986_19130, A0A7C9LNB6)
  alpha-D-glucose 1-phosphate + ATP + H(+) = ADP-alpha-D-glucose + diphosphate [RHEA:12120]
Member: starch synthase (EC 2.4.1.21). Genes: glgA (GO986_00870, A0A7C9LNM8)
  [(1->4)-alpha-D-glucosyl](n) + ADP-alpha-D-glucose = [(1->4)-alpha-D-glucosyl](n+1) + ADP + H(+) [RHEA:18189]
Other members. Genes: glgB (GO986_01575, A0A7C9HPU3)

Pathway: glycogen biosynthesis (glycan biosynthesis) in Deinococcus arboris.
